# Base excision repair - Xenorhabdus sp. TH1
KEGG pathway xet03410
Organism: Xenorhabdus sp. TH1 (Prokaryotes > Bacteria > Enterobacteria > Xenorhabdus)
Genes are placed on KEGG's reference pathway by orthology. The organism may not use every step.
Only part of this genome's gene assignments is listed here.
Class: Genetic Information Processing > Replication and repair

Base excision repair (BER) is the predominant DNA damage repair pathway for the processing of small base lesions, derived from oxidation and alkylation damages. BER is normally defined as DNA repair initiated by lesion-specific DNA glycosylases and completed by either of the two sub-pathways: short-patch BER where only one nucleotide is replaced and long-patch BER where 2-13 nucleotides are replaced. Each sub-pathway of BER relies on the formation of protein complexes that assemble at the site of the DNA lesion and facilitate repair in a coordinated fashion. This process of complex formation appears to provide an increase in specificity and efficiency to the BER pathway, thereby facilitating the maintenance of genome integrity by preventing the accumulation of highly toxic repair intermediates.

Genes
- xthA (WDV74_09210): exodeoxyribonuclease III [K01142; EC 3.1.11.2]
- nfo (WDV74_05935): deoxyribonuclease IV [K01151; EC 3.1.21.2]
- ligB (WDV74_00860): DNA ligase (NAD+) [K01972; EC 6.5.1.2]
- ligA (WDV74_04965): DNA ligase (NAD+) [K01972; EC 6.5.1.2]
- polA (WDV74_01090): DNA polymerase I [K02335; EC 2.7.7.7]
- mutY (WDV74_12245): A/G-specific adenine glycosylase [K03575; EC 3.2.2.31]
- ung (WDV74_04565): uracil-DNA glycosylase [K03648; EC 3.2.2.27]
- recJ (WDV74_04040): single-stranded-DNA-specific exonuclease [K07462; EC 3.1.-.-]
- mutM (WDV74_16325): formamidopyrimidine-DNA glycosylase [K10563; EC 3.2.2.23, 4.2.99.18]
- nth (WDV74_08935): endonuclease III [K10773; EC 3.2.2.-, 4.2.99.18]
